MapMan bin: Lipid metabolism > glycerolipid biosynthesis > phosphatidylethanolamine > CDP-ethanolamine pathway > aminoalcohol phosphotransferase
Species: Micromonas commoda
Database: MapMan bin assignment (PLAZA 5.0)
Identifier: 5.2.4.1.4
Parent bin: Lipid metabolism > glycerolipid biosynthesis > phosphatidylethanolamine > CDP-ethanolamine pathway

Genes assigned to this bin (1):
- MCO11G348
